A KEGG organism pathway
Organism: Micromonospora profundi (Prokaryotes > Bacteria > Actinomycetota > Micromonospora)
Projected from a reference pathway through KEGG orthologs, so not all of it need apply to this organism.
Only part of this genome's gene assignments is listed here.

[Genes]
  Q3V37_07585: peptidylprolyl isomerase [K03767; EC 5.2.1.8]

This pathway is Viral life cycle - HIV-1 - Micromonospora profundi.
KEGG pathway mprn03250
Class: Genetic Information Processing > Information processing in viruses
